Organism: Fragaria vesca

Inferred computationally, by protein orthology, from the curated rice pathway; names of forms and residue numbers follow that pathway's proteins.

Steps (the source gives no order):

(1) Expression of MADS14
Outputs: Homologues of MADS15
Location: nucleoplasm
Where:
  Homologues of MADS15 = any of mrna26118.1-v1.0-hybrid, mrna04563.1-v1.0-hybrid, mrna26119.1-v1.0-hybrid, mrna19428.1-v1.0-hybrid, mrna04562.1-v1.0-hybrid, mrna04228.1-v1.0-hybrid

(2) Expression of MADS15
Outputs: Homologues of MADS15
Location: nucleoplasm
Positive regulators: FAC (Hd3a:14-3-3:FD1) | FAC (RFT1:14-3-3:FD1)
Where:
  FAC (Hd3a:14-3-3:FD1) = complex of 2 Ghost homologue of Phosphorylated FD1, Hd3a:14-3-3 tetramer
  Hd3a:14-3-3 tetramer = complex of 2 mrna21535.1-v1.0-hybrid, 2 Ghost homologue of GF14C
  FAC (RFT1:14-3-3:FD1) = complex of Hd3a:14-3-3 tetramer, 2 Ghost homologue of Phosphorylated FD1 at S192

(3) Translocation of Hd3a:14-3-3 tetramer
Reaction: Hd3a:GF14C heterotetramer [cytosol] => Hd3a:14-3-3 tetramer [nucleoplasm]
Where:
  Hd3a:GF14C heterotetramer = complex of 2 Ghost homologue of GF14C, 2 mrna21535.1-v1.0-hybrid

(4) Translocation of RFT1:14-3-3 tetramer
Reaction: Hd3a:GF14C heterotetramer [cytosol] => Hd3a:14-3-3 tetramer [nucleoplasm]

Genes (7): mrna04228.1-v1.0-hybrid, mrna04562.1-v1.0-hybrid, mrna04563.1-v1.0-hybrid, mrna19428.1-v1.0-hybrid, mrna21535.1-v1.0-hybrid, mrna26118.1-v1.0-hybrid, mrna26119.1-v1.0-hybrid

Pathway: Transition from vegetative to reproductive shoot apical meristem
Plant Reactome R-FVE-8934257; GO: inflorescence development (GO:0010229)

Part of: Inflorescence development